# ABR1 targets

Organism: Arabidopsis thaliana
Source: PlantRegMap

Targets with a motif in open or footprinted chromatin (1413):
AT2G31018, RHD3, AT3G20230, AT5G17000, HUB2, cpHsc70-2, NF-YB2, SK20, EMB93, AT1G53780, AT5G08540, MIR161, AKR2, AT1G06630, AT5G52070, GTE7, AT5G18800, CP5, AT5G42110, UKL3, AT5G57565, AT4G29700, AT1G48580, FIO1, QQT1,
EDA9, AT4G26310, AT3G19002, RH1, AT5G60963, AT5G55620, ISPF, AT3G59450, ADR1-L2, emb2386, RPL24, AT3G61080, AT1G49150, GATA1, AT1G57660, AT1G29320, AT5G18390, AT3G44010, G3Pp1, AT2G22400, AT5G66540, AT5G62560, AtPOT1b, AT2G47850, AT3G07055,
AT3G51660, Tic20-II, NAGS2, APC3, AT5G01710, AT5G05010, AT2G28920, AT1G48280, AT1G24350, GH9A3, SD3, NAC004, PAB4, AT1G20300, AT5G09540, AT3G59068, BPM4, AT1G66250, AT1G57720, AT3G01313, AT1G51805, AT3G13420, AT3G47840, UDG4, AT5G49700,
AT5G03350, AT1G12150, MCM8, DAA1, NTH2, AT4G21110, AT5G41020, SWI3C, AT3G63400, AT5G59740, FRS1, LHCA4, AT1G54670, AT2G13550, SHOT1, MHX, AT3G47630, EMP1, AT4G27852, AT2G20060, TEX1, DPMS1, AT5G59070, AT3G56130, FOLB1,
TRFL8, AT4G10750, AT5G35100, RAP2.9, AT1G70590, FRL2, AT1G11220, AT5G05250, AT1G12020, AT3G03610, AT5G11900, MEF14, AT1G64530, MIR864, SLO1, UTR1, AT2G21700, AT2G35859, GSTU13, AT1G53325, AT4G18465, AT1G51370, mtACP2, AT3G11120, AT1G50380,
AT1G48840, AT4G01865, cpHsc70-1, AT5G16220, PLS, AT1G59885, CHR42, AT1G07840, AT1G56180, AT3G25210, AT3G54000, AT-HF, AT1G50410, AT1G76728, LPA66, GYRB2, AT3G05570, DRT102, AT2G36430, AT1G03650, AT2G23321, AT3G63480, VPS60.2, KMS2, LFR,
AT3G13175, AT4G26542, TIM13, AT1G22882, PPAN, RIE1, AT2G14830, BIO2, TUA2, AT5G49555, AT5G14850, AT1G49650, ATS1, AT3G03320, AT2G41760, DRB4, AGL30, EXO84B, RPL27AB, AT1G06200, AT2G43370, AT1G12180, AT3G50790, NBP35, FBH4,
AT3G03100, AT5G10710, AT4G26020, AT1G29951, SOX, AT1G61415, FLD, AT3G12835, ABCG32, AT3G01820, AT5G57345, AT1G21350, AT3G47836, AT1G61770, AT1G52550, BPC5, AT3G09410, AT1G75200, AT3G23940, PIA1, AT1G76590, AT1G33415, AT2G04540, AT5G18790, AT3G18950,
TTN5, AT3G04732, AT5G19940, AT5G17360, AT5G05520, AT2G01920, AT5G10700, AT5G19050, AGP18, AT2G43210, AT1G53785, AT5G64730, AT1G22270, AT4G09580, AT4G36550, AT5G38990, AT1G12423, AT3G53440, SDR1, Hsp70-15, AT3G56830, AT3G09630, AT1G67160, CRR3, AT4G22760,
AT1G65070, AT2G46900, EMB2752, AT5G51770, AT3G12260, CFM2, MYBR1, ENO1, AT5G65120, AT5G59060, AT4G30990, AT1G16650, AT5G06360, AT2G02400, GSA1, SMO1-2, AT2G33180, AT1G70581, AT3G13440, AT3G13700, AT3G57570, AT1G31410, CER7, AT5G41612, AT5G43245,
AT1G05280, ADNT1, ARP6, AT4G02040, AT5G59732, AT4G12005, AT1G47380, PRA1.A2, AT1G55090, AT5G59945, AT1G06840, FLA20, AT1G03940, AHG2, RPL23AA, AT5G67200, AT1G10720, RECQL2, AT1G55930, Fes1C, AT1G27520, REV3, AT5G11840, AT4G03635, NF-YB11,
AUG7, AT1G61690, NDP1, SECE1, AT5G63000, AT1G13820, NDL3, AT3G54360, DRM2, AT2G38550, AT2G44420, AT2G36920, AT4G29310, PRS3, AT3G47610, AT1G31760, AT3G16760, AT2G17705, EYE, GATA17, AT5G04047, PRA1.E, AT5G47180, Mik, AT5G57890,
AT4G39404, RBP45B, AT2G40095, AT3G62560, AT2G01710, AGL26, AT3G16750, AT5G41650, BIOF, AT5G27860, AT1G02816, CDPK6, TAF15, RHL2, AT1G74330, ARV1, AT-IE, ABO5, COS1, RAP2.7, PLC2, GLN1.3, UBP17, AT1G18540, AT3G61160,
emb2737, AT1G79060, HDA9, TPPG, AT1G50510, NRAMP6, AT1G03180, AT2G17630, AT2G19910, AT3G22470, ZYP1a, AT5G53070, AT5G52840, AT4G23820, AT3G26630, AT3G18880, THM1, AT2G45530, AT5G46030, AT5G11850, AT4G16915, AT2G43110, AT4G13780, AT3G54510, ATE2,
AT1G26160, AT5G08415, AT3G11250, NIG, EIF2, AT5G62840, AT1G78280, AT4G14390, SAR1, p24beta2, AT1G74370, UREF, AT3G25430, PTP1, AT2G43120, AT4G18460, AT3G04160, PSAD-2, AT5G01910, ERF-1, AT3G58140, AT1G54310, AT3G50140, RPL24A, NF-YC4,
PUB22, AT3G60910, AT2G37400, AT4G13720, AT2G27340, MGT7, WRKY27, AT4G17483, HSF1, AT5G15510, NAP7, emb1513, AT3G04890, AT2G42650, AT1G56130, AT3G60480, AT5G02815, AtSPO22, ORC1B, AT2G23070, AT4G34910, TED7, SIB1, AT4G21926, AT3G58110,
AT2G21690, AT1G55625, COP13, AT1G71850, RAN3, AT1G16250, AT5G38520, AT1G77770, AT5G64541, AT5G02280, AT1G52220, AT2G44578, AT5G65445, AT1G12510, CPK5, INO80, AT4G31530, CRK24, AT3G06470, ORC4, AT1G30475, AT1G06002, FRS5, AT3G19520, EX2,
AT1G06515, AT5G65207, emb2742, FIP2, emb1974, AT4G28020, AT1G07119, AT5G55508, ECR1, AT1G20420, AT4G16510, AT2G48060, AT1G32520, AT1G06900, AT5G08075, AT5G07140, ACC1, AT2G44735, OGG1, AT5G49560, LLG1, AT3G01920, AP1, AT5G44290, AT5G26180,
ARF1, AT5G19025, THY-2, AT2G27330, CBL3, XXT4, PFK2, STR16, MEE50, AT3G12590, OHP, AT4G30680, TCP-1, LSF1, GC5, AT2G39020, AT4G04940, AT5G41270, AT3G20240, AT5G03100, AT2G20920, AT5G05670, AT3G11450, AT4G01570, AT5G09380,
AT3G18410, AT5G09390, AT3G05000, AT5G17370, AT5G05965, AT5G05330, MIR156h, AT4G04614, AT3G58660, AT3G06570, AT1G73940, AT5G16860, AT5G10625, FOLT1, AT3G15251, AT3G13410, AT3G09750, CRF1, HAM2, NRPA2, AT5G06890, AT5G59970, TDP1, AT1G05840, AT1G64583,
AT2G27505, AT1G44080, DBR1, ATGRIP, AT5G24640, AMT1;1, AT2G42920, GSL8, AT3G04780, AT1G43245, AT1G19490, AT4G10800, SNX2b, AT2G31981, AT3G57440, GEM, AT5G08110, RS31a, ELP2, AT4G22592, AT1G15165, ETR1, AT2G01480, AT5G36280, TRFL7,
AT5G53270, AT1G20691, AT1G20490, AT4G19130, AT1G32620, AT4G28180, ASN3, RLP51, AT5G66860, RS27A, AT2G46150, AT4G40050, MED9, AT2G44500, AT4G12060, RBP45A, BGLU46, AIRP2, Cand6, AT4G00893, BEH4, AT1G13780, AT5G44020, FLA10, AT1G02060,
ANTR2, AT1G23220, ELF4, CIPK17, NRAMP1, AT4G31520, GLCAK, GRP23, AT5G16420, AT1G33330, NOF1, AT1G51580, ICK1, PUB49, AT1G29250, AT4G19150, AT1G77570, RBL2, AT2G44340, AT1G71350, AT1G10320, PLA2-ALPHA, PDIL5-1, AT1G79260, AT5G11930,
PP2-B1, AT4G23330, CYP86A4, LHCB4.2, AT2G42240, AT3G11460, AT5G42950, MAP1D, AT3G26700, AT2G31140, AT2G46420, NF-YA6, AT3G51270, AT4G30150, LGT8, AT3G02760, AT3G01800, AT2G37480, ARC3, AT2G39300, AT3G08520, AT2G28790, BTF3, Y14, AT2G22530,
AT1G49170, OASA1, AT3G26580, AT2G29770, SHS1, AT3G62360, AT3G01316, MEF19, AT5G51380, AT2G23390, NLA, AT5G08510, LSM1B, AT5G18380, AT4G17010, AT5G14011, AT4G25770, AT4G17085, ASG3, AT4G11230, CSLD3, NUDX1, PRHA, AT4G05497, AT1G08845,
AT1G02740, OTLD1, AT2G46230, PQL3, AT3G18230, AT4G19220, AT3G62620, UNE2, AT1G61410, AT5G27970, AT2G40085, AT3G62920, AT5G65560, AT3G56120, AT2G35220, c-NAD-MDH1, AT4G01860, PI-4KBETA1, AT3G57460, AT4G10740, CYP86A7, AT3G45040, AT1G44960, AT5G18200, AT1G76810,
AT3G45830, RPS2, AT1G19290, AT4G20030, AT3G19740, AT1G72130, PAP15, AT1G33250, AT5G63010, AT4G13500, UBP23, SUVH3, AT3G45770, AT5G46390, AT2G20784, AT1G48560, AT1G44414, FtsHi1, PUB23, AT5G22730, AT2G38240, MUR3, AT4G12640, AT5G52380, UMAMIT40,
AT1G52750, CIPK7, AT5G47090, AT4G33467, PPT1, ENODL7, FCLY, CPB, AT3G61105, AT5G56140, AT2G26810, AT1G76405, AT1G02150, AT1G55820, SYN1, GASA5, TOPP3, GIP1, AT3G01060, AT3G58450, NET3A, AT3G56840, AT4G01400, SDN2, AT2G03660,
SPX4, 2-Cys Prx B, TOP3A, AT5G05985, AT2G44040, AT3G01790, AT5G02450, AT1G09995, LPD1, AT3G61260, APX6, XDH2, MEE49, MSR2, AT2G35040, GPCR, AT2G43235, AT3G62422, AT4G00305, AT5G04050, AT1G62970, ACA4, HIT1, AT1G63810, AT3G02080,
MAPR3, AT1G19485, UGT85A4, AT1G44770, FAP1, CMT2, AT4G11990, AT3G11591, AT5G19750, TPK2, KEA4, IMD2, RPT5B, AT3G61010, AT5G51960, AT1G31870, APPR6, AT1G11710, PFK6, AT4G26225, AT2G41650, AAE18, AT5G19300, AT5G41860, WIP3,
AT2G03667, AT1G01448, AT1G28940, AT1G79290, PGSIP2, LACS6, PPR40, AT3G22980, AT1G14060, AT1G72855, AT3G05250, AT5G15190, AT5G53440, TOC75-III, AT3G52960, AT5G67220, CAX2, AT3G52130, AT1G10652, NDL1, AT3G19630, AT1G78265, AT3G48460, AT5G48730, AT1G21000,
AT1G26470, AT5G43680, AT5G11330, TTG1, AT1G49380, AT3G10680, AGC2-1, AT3G28720, PKP-ALPHA, AT2G36300, AT1G79075, AT1G50730, AT1G30755, AT5G01670, AT2G43760, AT2G45685, AT5G04810, AT1G05205, COBL2, EMB2654, AT3G25910, AT1G69070, AT5G02220, AT2G20635, HON4,
AT3G14075, AT5G06865, AT2G44730, AT3G52860, AT5G19960, AT4G25386, AT1G21770, LBD11, AT3G01705, AT4G35987, AT1G53645, AT3G09490, AT4G28430, AGT, AT1G34315, AT2G47310, AT3G48020, AT2G42720, AT1G06210, AT3G13223, GAUT3, AT5G18140, HEMC, AT2G36854, MIR848,
AT4G25210, AT1G48830, AT4G25680, SMP1, AT4G19390, PP2-A15, ENA, AT3G51265, AT4G31930, OTC, AT2G37478, CLE40, AT2G23348, NFXL2, AT5G22320, RPN12a, CPK1, AT5G62950, AT3G51980, ABCI20, AT2G16930, BAG6, U49.1, AT3G48490, NCLPP7,
SWC2, AFP2, AT2G39805, AT5G64540, AT4G25719, AT5G61412, AT1G30890, DFB, AT5G25800, AT4G26120, AT5G40520, AT2G40020, AT4G11300, PLSP1, AT5G64400, AT5G53850, IMS1, AT1G23410, GRF6, AT1G34360, MBD6, AT3G15260, AT2G34970, AT1G31835, AT2G43140,
AT3G24506, AT3G17620, DUF7, EC1.5, WRKY25, AT1G33290, AT5G39020, AT1G14300, AT3G53430, MYB122, FER3, AT1G72530, AT5G06330, BZIP53, ARFC1, AT5G19900, CDC48B, AT4G33910, AT1G48550, AT4G15730, AT3G54250, AT1G34150, AT2G26030, AT5G01940, AT2G33140,
AT2G44255, AT1G11630, AT5G03870, ALMT9, AT3G41761, AT5G67411, UCC2, EBS1, CM3, AT1G05350, CSDP1, AT5G45790, AT4G19985, AT4G14145, AT3G62950, APC7, AT5G57150, AT5G38212, AMK2, HO4, AT1G25275, AT1G16270, MTM1, IRX9-L, AT3G55160,
FBA4, RS2Z32, AT1G68300, AT5G48530, AT2G44660, AT1G14640, MGP3, AT3G46750, UGD1, RRG, VAMP714, AT1G30910, NAC3, AT1G25682, AT5G65570, AT2G37310, AT2G37320, AT2G30362, AT1G75210, MES14, AT5G15175, AT5G65205, AT3G03150, rps15ab, AT3G27865,
AT1G71000, SOS5, PP2-A7, AT3G16990, PRA1.B2, AT1G67170, AT5G53080, AT4G14805, UGT71C3, AT2G28600, AT4G39240, RIBA3, MLH1, AT5G05550, AT4G19010, AT5G65575, AT1G34110, AT1G12244, AT5G06670, AT1G75335, AT4G34180, AT3G51180, AT5G01712, AT5G42740, UCNL,
EBS5, AGP22, AT1G23280, YLMG2, AT5G58160, SYP132, AT4G14905, AT3G22100, AT5G22340, AT1G48200, ICME-LIKE2, CSR1, AT2G17020, AT3G45820, AT5G51110, Cpn60beta2, AT4G27870, AT3G02650, PNM1, AT5G07135, CAT5, AT1G56140, AT3G50230, FACE2, AT4G37190,
AT5G58410, AT1G29952, NF-YC11, AT2G32415, BS14A, AT5G67610, AT3G29330, AT5G02950, AT5G55855, ATKRS-1, AT1G51980, AT5G42770, AN, AT1G44920, E1 ALPHA, AT2G25800, AT3G61100, AT1G14780, LYK5, AT4G21580, AT2G17030, AT4G35380, AT5G55580, AT3G09480, AT5G45428,
MBD8, EXO70D3, AT2G46160, AT1G09110, FHIT, ATL43, ELF5A-1, AT1G53330, AT5G06280, PEX19-2, AT5G58530, AT2G30032, CXE13, AT3G14960, AT1G71740, AT1G78915, AT5G20430, SRF6, AT1G23465, MAML-4, SKIP6, HMGB2, HVA22K, AT1G66130, BAM7,
AT4G25710, PSL4, ERL2, AT2G15630, COX17, AT1G10330, ELF7, AT5G05510, AT1G75640, TAS2, MYB77, AT4G21300, GFA2, AT3G47530, PEX1, AT3G58180, AT5G51140, AT3G52520, PP2CG1, AT1G60080, PRA1.F4, AT5G11620, AT3G13500, EDR2, AT1G02620,
AT5G62580, AT1G32630, HEN4, HVA22H, IPK2BETA, PYRB, AT1G27210, AT2G48100, AT4G00030, AT1G16830, FPA, AT3G09580, AT3G04750, AT1G48210, AT2G01820, SK18, AT3G29310, AT1G20480, MYC3, TOC34, AT1G64185, NDB2, AT3G45050, MGDC, STN8,
CCC1, UBA 2, PUB24, AT4G34840, AT3G60960, PGSIP6, AT1G12160, LCV1, TAF12, SCL21, AT5G44450, TAF15b, AT4G22720, AT4G15030, RSR4, AT1G17665, AT5G41265, PRMT3, FHY1, AT3G15290, AT3G62200, ELO3, FMO GS-OX5, MRL1, AT1G65080,
AT1G23970, AT3G54750, HEN2, AT5G15500, CKA3, AT5G65615, AT4G39150, emb2734, AT1G71140, AT1G02870, AT5G24450, AT2G01810, AT1G18830, AT5G45740, AT2G36510, ACR11, AT5G49840, AT1G75370, AT4G16900, AT1G20580, AT1G69000, AT5G46190, MIR777, AT3G21295, AT5G59080,
PnsB1, AT2G17280, TTN8, AT1G28540, PDE320, GAF1, AT1G73885, PGN, EIF3E, AT4G35295, AT3G45030, AT3G04040, AT3G18190, ABR1, RHB1A, AT5G58330, RAB1C, HDA08, AT5G01175, FBS4, DI21, AT5G64160, AT5G51540, SEC8, Lhca6,
AT3G49796, MED22B, AT1G53080, AT4G26230, AT5G18920, AT2G47844, TOPII, AT1G49140, RPSAb, ARP5, AT5G23520, CINV1, CLPB3, AE7, TIFY10B, AT3G45400, AT3G49410, OMR1, PDF2, AT1G10020, MEE12, AT5G41170, RPS28, NAGK, AT1G67792,
AT5G07960, MIR472, AT3G59340, AT3G10060, AT4G36750, AT4G17760, AT3G19360, AT5G26731, UPL1, AT2G21090, NUDX19, AT5G58490, AT1G54680, emb2411, APG10, AT3G02420, PTB1, AT1G71900, AT1G62422, AT5G59770, AT1G01940, AT5G65880, PDCB5, AT5G48040, AT4G08580,
AT1G29680, NF-YC1, CBL, AT1G77370, AT1G20410, AT1G57850, NOXY2, AT2G27480, PD1, PWP2, AT3G29305, AT4G19970, AT2G36240, AT4G36520, AT3G10610, AT5G08450, XXT5, AT3G14920, AT3G62710, AT1G02890, AT2G38330, AT1G16445, TBL1, HCEF1, AT5G57460,
AT5G25070, AT5G24880, AT5G39535, CKA2, ATL63, AT4G09520, AT3G17626, AT1G63110, AT2G21960, AT5G67170, AT3G01850, CNBT1, DEG15, AT4G23930, AT3G61790, AT3G04350, AT5G25080, AT2G20250, AT4G24025, AT1G18680, AT3G62810, AT4G02820, LWD2, AT1G32610, AT5G47330,
AT3G28480, AT1G34010, CYP706A1, AT2G45290, AT3G07760, AT1G53760, AT1G04945, AT1G50000, AT1G27090, TBL11, AT4G00895, AT4G32670, EMB3143, AT4G14920, AT3G52105, AT1G14310, AT1G51650, AT1G71730, EIP9, AT1G68140, AT1G61700, EXO70D1, AT5G55220, AT5G40530, AT1G52930,
YLS8, AT1G28530, PEX11E, SETH5, AT2G44820, AT5G57535, KRP2, AT4G30690, AT1G77480, FRA1, AT5G04885, AT5G11240, AT3G49100, CYP71B21, AT3G46450, RAD54, CXIP1, AT4G33355, AT3G13880, AT4G34090, AT5G07890, AT4G26555, FRI, AT4G35730, AT4G36660,
AT4G14190, AT3G04600, AT3G53470, AT5G65400, AT5G10920, AT1G03687, CER9, AT3G11640, AT3G50800, AT5G27390, RVE8, DMS11, AT4G04925, 4CL1, AT3G26147, FEI1, AT1G12290, CSP3, Tic20-I, AT2G42230, AT4G37380, AT3G15280, AT1G74060, OTP43, AT5G51080,
PEX13, AT1G71490, AT1G01830, CNGC6, AT5G58480, AT1G44780, MOS7, AT1G18560, LPPbeta, AT3G24860, TERT, AT2G06000, ROS3, AT3G15200, NSN1, AT5G24879, AT2G35050, AT1G02960, STOP1, CIPK4, AT1G79020, RAD23C, UBC32, GH9B18, APG2,
AT2G21195, AT1G01930, AT3G24190, RUL1, GSTF10, AT3G58600, CW7, AT5G41640, PEP, AT1G72500, AT1G14345, AT1G11640, AT1G20430, AT1G14810, AT2G19730, RIN1, AT5G07315, AT1G17640, ATSUV3, PK1, AT5G22070, THO5, RPS14, AT2G20970, PRORP2,
AT3G04850, MTP11, AT5G58340, SK21, AT4G27050, AT5G06120, KDTA, AT2G20670, AT5G02870, ORP1A, AT4G19380, COAD, AT1G73710

Transcription factor gene: AT5G64750
